Glycerophospholipid metabolism in Corynebacterium phoceense

Class: Membrane lipid metabolism. Proteins placed by automatic annotation (unreviewed entries).

Member: glycerol-3-phosphate dehydrogenase [NAD(P)(+)] (EC 1.1.1.94); glycerol-3-phosphate dehydrogenase (NAD(+)) (EC 1.1.1.8). Genes: gpsA (EJK80_08385, A0A540R674)
  sn-glycerol 3-phosphate + NAD(+) = dihydroxyacetone phosphate + NADH + H(+) [RHEA:11092]
  sn-glycerol 3-phosphate + NADP(+) = dihydroxyacetone phosphate + NADPH + H(+) [RHEA:11096]
